Protein export - Paraburkholderia sp. SOS3
KEGG pathway para03060
Organism: Paraburkholderia sp. SOS3 (Prokaryotes > Bacteria > Betaproteobacteria > Paraburkholderia)
The steps and any description are KEGG's general ones. This genome's genes are matched to them by orthology.
Only part of this genome's gene assignments is listed here.
Class: Genetic Information Processing > Folding, sorting and degradation

Genes
  ffs (BTO02_12595): signal recognition particle 4.5S RNA [K01983]
  BTO02_18275: preprotein translocase subunit SecA [K03070; EC 7.4.2.8]
  BTO02_19040: preprotein translocase subunit SecY [K03076]
  BTO02_15205: signal peptidase I [K03100; EC 3.4.21.89]
  BTO02_04090: signal peptidase II [K03101; EC 3.4.23.36]
  BTO02_18160: signal recognition particle protein [K03106; EC 3.6.5.4]
  BTO02_02625: signal recognition particle-docking protein FtsY [K03110]
  tatA (BTO02_18730): sec-independent protein translocase protein TatA [K03116]
  tatB (BTO02_18725): sec-independent protein translocase protein TatB [K03117]
